A KEGG organism pathway
Organism: Dactylosporangium vinaceum NRRL B-16297 (Prokaryotes > Bacteria > Actinomycetota > Dactylosporangium)
Projected from a reference pathway through KEGG orthologs, so not all of it need apply to this organism.

Genes
- Dvina_06835: single-stranded DNA-binding protein [K03111]
- Dvina_53680: single-stranded DNA-binding protein [K03111]
- recF (Dvina_00020): DNA replication/repair protein RecF [K03629]
- recO (Dvina_46550): DNA repair protein RecO [K03584]
- recR (Dvina_50750): recombination protein RecR [K06187]
- recA (Dvina_08875): recombinase RecA [K03553]
- polA (Dvina_42605): DNA polymerase I [K02335; EC 2.7.7.7]
- ruvA (Dvina_42235): Holliday junction branch migration protein RuvA [K03550]
- ruvB (Dvina_42230): Holliday junction branch migration DNA helicase RuvB [K03551; EC 5.6.2.4]
- ruvC (Dvina_42240): crossover junction endodeoxyribonuclease RuvC [K01159; EC 3.1.21.10]
- recG (Dvina_08165): ATP-dependent DNA helicase RecG [K03655; EC 5.6.2.4]
- Dvina_18720: ATP-dependent RecD-like DNA helicase [K03581; EC 3.1.11.5]
- dnaE (Dvina_13210): DNA polymerase III subunit alpha [K02337; EC 2.7.7.7]
- dnaE (Dvina_44045): DNA polymerase III subunit alpha [K02337; EC 2.7.7.7]
- dnaN (Dvina_00010): DNA polymerase III subunit beta [K02338; EC 2.7.7.7]
- Dvina_50800: DNA polymerase III subunit gamma and tau [K02343; EC 2.7.7.7]
- holA (Dvina_47610): DNA polymerase III subunit delta [K02340; EC 2.7.7.7]
- Dvina_03190: DNA polymerase III subunit delta' [K02341; EC 2.7.7.7]
- Dvina_17305: hypothetical protein [K02342; EC 2.7.7.7]
- Dvina_23060: 3'-5' exonuclease [K02342; EC 2.7.7.7]
- Dvina_38865: hypothetical protein [K02342; EC 2.7.7.7]
- Dvina_44685: DEDD exonuclease domain-containing protein [K02342; EC 2.7.7.7]
- Dvina_42040: primosomal protein N' [K04066; EC 5.6.2.4]

The pathway described above: Homologous recombination - Dactylosporangium vinaceum NRRL B-16297
KEGG pathway dvc03440
Class: Genetic Information Processing > Replication and repair
